EMBL GEMs Flavobacterium sasangense DSM 21067: Sterol Biosynthesis
Organism: Flavobacterium sasangense DSM 21067
3 reactions and 1 gene.
The model file names no subsystems; reactions are grouped by the subsystem or pathway that their identifiers have in BiGG, VMH, KEGG or MetaCyc, so a group may be only a fragment of its pathway.

reaction | equation | compartment | EC | gene rule | PMID
MEVK1: Mevalonate kinase  atp | ATP + R Mevalonate => ADP + H+ + R 5 Phosphomevalonate | cytosol | 2.7.1.36 | - | -
PMEVK: Phosphomevalonate kinase | ATP + R 5 Phosphomevalonate => ADP + R 5 Diphosphomevalonate | cytosol | 2.7.4.2 | - | -
DPMVD: Diphosphomevalonate decarboxylase | ATP + R 5 Diphosphomevalonate => ADP + CO2 + Isopentenyl diphosphate + Phosphate | cytosol | 4.1.1.33 | WP_026725328.1 | -